Acyl-CoA synthetase pathway

Organism: Lupinus angustifolius
Source: Plant Reactome R-LAN-1119623

Inferred computationally, by protein orthology, from the curated rice pathway; names of forms and residue numbers follow that pathway's proteins.

Part of: Fatty acid and lipid metabolism

Steps:

(1) a fatty acid+coenzyme A+ATP->a fatty acyl CoA+diphosphate+AMP
Equation: a fatty acid + CoA-SH + ATP → FACoA + PPi + AMP
Location: cytosol
Enzyme or catalyst: Long-chain-fatty-acid--CoA ligase., long-chain fatty acid-CoA ligase activity (EC 6.2.1.3)
Where:
  a fatty acid = fatty acid
  CoA-SH = coenzyme A(4-)
  FACoA = fatty acyl-CoA(4-)
  Long-chain-fatty-acid--CoA ligase. = any of Homologues of Long-chain-fatty-acid--CoA ligase (LOC_OS12G07110.1), LOC109360798
  Homologues of Long-chain-fatty-acid--CoA ligase (LOC_OS12G07110.1) = any of LOC109327069, LOC109344306, LOC109360276

Members (4): LOC109327069, LOC109344306, LOC109360276, LOC109360798